3-deoxy-D-manno-octulosonate biosynthesis in Caballeronia mineralivorans PML1(12)

Class: Carbohydrate biosynthesis. Proteins placed by automatic annotation (unreviewed entries).

Sub-pathway: 3-deoxy-D-manno-octulosonate from D-ribulose 5-phosphate
Step 2 of 3: 3-deoxy-8-phosphooctulonate synthase (EC 2.5.1.55). Genes: kdsA (EOS_33315, A0A0J1CN23), kdsA (EOS_24775, A0A0J1CSI7)
  D-arabinose 5-phosphate + phosphoenolpyruvate + H2O = 3-deoxy-alpha-D-manno-2-octulosonate-8-phosphate + phosphate [RHEA:14053]
